Carbohydrate-active enzymes of one genome, by CAZy family (locus or protein name [GenBank protein]).
Glycoside Hydrolases (GH) in 133 proteins; GlycosylTransferases (GT) in 96 proteins; Polysaccharide Lyases (PL) in 2 proteins; Carbohydrate Esterases (CE) in 7 proteins; Carbohydrate-Binding Modules (CBM) in 28 proteins

GH2
  ACRASS_19030 [XUN18068.1]
  ACRASS_11485 [XUN16685.1]
  ACRASS_08590 [XUN20017.1]
  ACRASS_04425 [XUN19252.1]
  ACRASS_03875 [XUN19150.1]
  ACRASS_08610 [XUN20020.1]
  ACRASS_05020 [XUN19362.1]
  ACRASS_12235 [XUN16821.1]
  ACRASS_07640 [XUN19843.1]
  ACRASS_18385 [XUN17948.1]
  ACRASS_05195 (Lacz4) [XUN19396.1]
  ACRASS_12260 (GalB) [XUN16826.1]
  ACRASS_05040 [XUN19366.1]
GH2+CBM32
  ACRASS_06285 [XUN19595.1]
  ACRASS_12910 [XUN16945.1]
GH3
  ACRASS_08155 [XUN19935.1]
  ACRASS_08195 [XUN19943.1]
  ACRASS_08630 [XUN20024.1]
  ACRASS_06010 [XUN19545.1]
  ACRASS_02810 (BglX) [XUN18957.1]
  ACRASS_06015 [XUN19546.1]
  ACRASS_05250 (BglX) [XUN19407.1]
GH5
  ACRASS_08190 [XUN19942.1]
GH9+CEnc
  ACRASS_19060 [XUN18074.1]
GH13
  ACRASS_18110 [XUN20507.1]
  ACRASS_18640 [XUN17997.1]
  ACRASS_14560 [XUN17241.1]
  ACRASS_18465 (PulA) [XUN17963.1]
GH16
  ACRASS_11145 [XUN16620.1]
  ACRASS_18535 [XUN17976.1]
  ACRASS_02185 [XUN18852.1]
GH18
  ACRASS_20125 [XUN18270.1]
  ACRASS_10245 [XUN20322.1]
GH20
  ACRASS_14050 [XUN17147.1]
  ACRASS_21130 [XUN18459.1]
  ACRASS_09085 [XUN20112.1]
  ACRASS_12220 [XUN16818.1]
  ACRASS_18440 [XUN17958.1]
  ACRASS_12250 [XUN16824.1]
  ACRASS_05200 [XUN19397.1]
  ACRASS_07660 [XUN19847.1]
  ACRASS_18390 [XUN17949.1]
  ACRASS_12240 [XUN16822.1]
  ACRASS_18405 [XUN17951.1]
GH23
  ACRASS_19845 [XUN18215.1]
  ACRASS_18045 [XUN17886.1]
GH23+CBM50
  ACRASS_07845 [XUN19881.1]
GH24
  ACRASS_11805 [XUN20462.1]
GH25
  ACRASS_17570 [XUN17797.1]
GH26
  ACRASS_08220 [XUN19948.1]
  ACRASS_08185 [XUN19941.1]
GH27
  ACRASS_02860 [XUN18964.1]
  ACRASS_10750 [XUN16545.1]
GH29
  ACRASS_08415 [XUN19983.1]
  ACRASS_07635 [XUN19842.1]
  ACRASS_08385 [XUN19978.1]
  ACRASS_21020 [XUN18438.1]
  ACRASS_15400 [XUN17393.1]
  ACRASS_03870 [XUN19149.1]
  ACRASS_19230 [XUN18104.1]
  ACRASS_11745 [XUN20460.1]
  ACRASS_18380 [XUN17947.1]
  ACRASS_19005 [XUN18063.1]
GH31
  ACRASS_10320 [XUN20335.1]
  ACRASS_09865 [XUN20259.1]
GH31+CBM32
  ACRASS_09565 [XUN20205.1]
GH32
  ACRASS_03545 [XUN19087.1]
  ACRASS_18880 [XUN18041.1]
GH33
  ACRASS_00510 [XUN18562.1]
GH35
  ACRASS_06290 [XUN19596.1]
  ACRASS_00905 [XUN18634.1]
GH35+CBM32
  ACRASS_00270 [XUN18518.1]
GH36
  ACRASS_08380 [XUN19977.1]
  ACRASS_04815 [XUN19323.1]
GH38
  ACRASS_05060 [XUN19370.1]
GH43
  ACRASS_05120 [XUN19382.1]
  ACRASS_02790 [XUN18953.1]
  ACRASS_05085 [XUN19375.1]
  ACRASS_20880 [XUN18412.1]
  ACRASS_05035 [XUN19365.1]
  ACRASS_05010 [XUN19360.1]
  ACRASS_09875 [XUN20261.1]
GH43+CBM91
  ACRASS_06295 [XUN19597.1]
GH57
  ACRASS_08930 [XUN20081.1]
GH65
  ACRASS_18730 [XUN20510.1]
GH73
  ACRASS_07140 [XUN19750.1]
GH73+CBM50
  ACRASS_10790 [XUN16553.1]
GH73+CBM50+CBM50
  ACRASS_12045 [XUN16788.1]
GH76
  ACRASS_05090 [XUN19376.1]
  ACRASS_05015 [XUN19361.1]
GH84
  ACRASS_00935 [XUN18637.1]
GH88
  ACRASS_05210 [XUN19399.1]
GH89
  ACRASS_06520 [XUN19638.1]
  ACRASS_04790 [XUN19318.1]
GH92
  ACRASS_00220 [XUN18509.1]
  ACRASS_07605 [XUN19836.1]
  ACRASS_05105 [XUN19379.1]
  ACRASS_19200 [XUN18098.1]
  ACRASS_07795 [XUN19871.1]
  ACRASS_07790 [XUN19870.1]
  ACRASS_07810 [XUN19874.1]
  ACRASS_12255 [XUN16825.1]
GH95
  ACRASS_03705 [XUN19117.1]
  ACRASS_08605 [XUN20019.1]
  ACRASS_03165 [XUN19020.1]
  ACRASS_06265 [XUN19591.1]
GH97
  ACRASS_19625 [XUN18174.1]
  ACRASS_10220 [XUN20318.1]
  ACRASS_18990 (fragment) [XUN18060.1]
  ACRASS_09675 [XUN20224.1]
GH109
  ACRASS_08710 [XUN20039.1]
GH110
  ACRASS_03150 [XUN19017.1]
  ACRASS_08560 (GlaB) [XUN20011.1]
GH115
  ACRASS_06110 [XUN19564.1]
GH120
  ACRASS_06280 [XUN19594.1]
GH123
  ACRASS_01900 [XUN18806.1]
GH125
  ACRASS_05110 [XUN19380.1]
GH130
  ACRASS_08225 [XUN19949.1]
  ACRASS_10265 [XUN20326.1]
GH133
  ACRASS_08920 [XUN20079.1]
GH142
  ACRASS_19635 [XUN18176.1]
GH144
  ACRASS_02795 [XUN18954.1]
  ACRASS_05245 [XUN19406.1]
GH154
  ACRASS_05190 [XUN19395.1]
GH171
  ACRASS_05470 [XUN19446.1]
  ACRASS_05430 [XUN19438.1]
GH172
  ACRASS_01985 [XUN18820.1]
  ACRASS_03520 [XUN19082.1]
GH181
  ACRASS_17575 [XUN17798.1]
GT1
  ACRASS_17930 [XUN17863.1]
GT2
  ACRASS_04610 [XUN19284.1]
  ACRASS_10995 [XUN16591.1]
  ACRASS_09395 [XUN20173.1]
  ACRASS_18195 (fragment) [XUN17914.1]
  ACRASS_17710 [XUN17823.1]
  ACRASS_05450 [XUN19442.1]
  ACRASS_16840 [XUN17662.1]
  ACRASS_15805 [XUN17467.1]
  ACRASS_10985 (fragment) [XUN16589.1]
  ACRASS_13635 [XUN17073.1]
  ACRASS_20385 [XUN18317.1]
  ACRASS_09645 [XUN20219.1]
  ACRASS_09370 [XUN20168.1]
  ACRASS_04600 [XUN19282.1]
  ACRASS_00045 [XUN18477.1]
  ACRASS_15790 [XUN17464.1]
  ACRASS_04580 [XUN19278.1]
  ACRASS_19335 [XUN18123.1]
  ACRASS_18135 [XUN17902.1]
  ACRASS_15810 [XUN17468.1]
  ACRASS_04575 [XUN19277.1]
  ACRASS_10550 [XUN16508.1]
  ACRASS_15815 [XUN17469.1]
  ACRASS_13640 [XUN17074.1]
  ACRASS_01025 [XUN18654.1]
  ACRASS_10990 [XUN16590.1]
  ACRASS_03400 [XUN20398.1]
  ACRASS_05710 [XUN19491.1]
  ACRASS_20350 [XUN20521.1]
  ACRASS_13585 [XUN17064.1]
GT3
  ACRASS_16555 [XUN17611.1]
GT4
  ACRASS_03395 [XUN19066.1]
  ACRASS_02910 [XUN18974.1]
  ACRASS_16820 [XUN17658.1]
  ACRASS_08090 [XUN19925.1]
  ACRASS_00375 [XUN18537.1]
  ACRASS_18165 [XUN17908.1]
  ACRASS_08055 (fragment) [XUN19918.1]
  ACRASS_12665 [XUN16902.1]
  ACRASS_16830 [XUN17660.1]
  ACRASS_04605 [XUN19283.1]
  ACRASS_16870 [XUN20498.1]
  ACRASS_13625 (fragment) [XUN17071.1]
  ACRASS_00415 [XUN18544.1]
  ACRASS_15795 [XUN17465.1]
  ACRASS_12685 [XUN16906.1]
  ACRASS_16860 [XUN17666.1]
  ACRASS_03375 [XUN19062.1]
  ACRASS_18140 [XUN17903.1]
  ACRASS_20380 [XUN18316.1]
  ACRASS_09390 [XUN20172.1]
  ACRASS_13630 (fragment) [XUN17072.1]
  ACRASS_10535 (fragment) [XUN16505.1]
  ACRASS_08070 [XUN19921.1]
  ACRASS_00430 [XUN18547.1]
  ACRASS_01065 [XUN18662.1]
  ACRASS_19190 [XUN18096.1]
  ACRASS_02975 [XUN18986.1]
  ACRASS_03365 [XUN19060.1]
  ACRASS_08925 [XUN20080.1]
  ACRASS_13605 [XUN17068.1]
  ACRASS_10530 (fragment) [XUN16504.1]
GT5
  ACRASS_08940 (fragment) [XUN20083.1]
GT8
  ACRASS_04595 [XUN19281.1]
GT10
  ACRASS_00390 [XUN18540.1]
  ACRASS_01030 [XUN18655.1]
GT11
  ACRASS_09360 [XUN20166.1]
  ACRASS_04585 [XUN19279.1]
  ACRASS_10965 [XUN16586.1]
GT19
  ACRASS_07870 (LpxB) [XUN19886.1]
GT23
  ACRASS_16815 [XUN17657.1]
GT26
  ACRASS_16875 [XUN17668.1]
GT28
  ACRASS_04900 (MurG) [XUN19339.1]
GT30
  ACRASS_01880 [XUN18802.1]
GT32
  ACRASS_20355 [XUN18312.1]
GT35
  ACRASS_16550 [XUN17610.1]
GT51
  ACRASS_05955 [XUN19535.1]
  ACRASS_10405 (PbpC) [XUN20352.1]
  ACRASS_12965 (MtgA) [XUN16956.1]
  ACRASS_14490 [XUN17229.1]
GT101
  ACRASS_13610 [XUN17069.1]
GT119
  ACRASS_01290 (RodA) [XUN18698.1]
  ACRASS_04905 [XUN19340.1]
GT121
  ACRASS_17815 [XUN17843.1]
GT122
  ACRASS_20365 [XUN18314.1]
GTnc
  ACRASS_20360 (fragment) [XUN18313.1]
  ACRASS_20370 [XUN18315.1]
  ACRASS_03370 [XUN19061.1]
  ACRASS_18170 [XUN17909.1]
  ACRASS_10970 [XUN16587.1]
  ACRASS_11170 [XUN16624.1]
  ACRASS_01075 [XUN18664.1]
  ACRASS_13615 [XUN17070.1]
  ACRASS_16245 [XUN17555.1]
  ACRASS_00425 (fragment) [XUN18546.1]
PL8
  ACRASS_11150 [XUN16621.1]
PL33
  ACRASS_05215 [XUN19400.1]
CE4
  ACRASS_04120 [XUN19193.1]
CE9
  ACRASS_17655 (NagA) [XUN17813.1]
  ACRASS_16620 (NagA) [XUN17619.1]
CE11
  ACRASS_08480 [XUN19995.1]
CE20
  ACRASS_19630 [XUN18175.1]
  ACRASS_12230 [XUN16820.1]
CBM6
  ACRASS_08180 [XUN19940.1]
CBM9
  ACRASS_12750 [XUN16917.1]
CBM20+CBM20+GH77
  ACRASS_00020 [XUN18472.1]
CBM32
  ACRASS_07630 [XUN19841.1]
  ACRASS_17585 [XUN17800.1]
CBM48+GH13
  ACRASS_14555 [XUN17240.1]
CBM50
  ACRASS_15230 [XUN17364.1]
  ACRASS_00600 [XUN18580.1]
CBM50+CBM50+CBM50
  ACRASS_15995 [XUN17505.1]
CBM62
  ACRASS_04000 [XUN19171.1]
CBM93+GH33
  neuraminidase [XUN16817.1]
CBM98+CBM48+GH13
  ACRASS_18690 [XUN18007.1]
CBMnc
  ACRASS_07530 [XUN19821.1]
  ACRASS_06660 [XUN19664.1]
  neuraminidase [XUN18595.1]
  ACRASS_17855 [XUN20505.1]
  ACRASS_17850 [XUN20504.1]
  ACRASS_17590 [XUN17801.1]
  ACRASS_05630 [XUN19476.1]

The entry described above is Bacteroides hominis Tbg-374.